A KEGG organism pathway
Organism: Magnetospira sp. QH-2 (Prokaryotes > Bacteria > Alphaproteobacteria > Magnetospira)
Derived from the reference map by orthology, which does not show that the pathway is active here.

## Reactions
- 2,5-Dichloro-carboxymethylenebut-2-en-4-olide => 2,5-Dichloro-4-oxohex-2-enedioate. 2,5-Dichloro-carboxymethylenebut-2-en-4-olide + H2O <=> 2,5-Dichloro-4-oxohex-2-enedioate (R06835, EC 3.1.1.45). Catalysed by carboxymethylenebutenolidase: MGMAQ_1869, clcD (MGMAQ_0280), MGMAQ_1807.
- Chloroacetic acid => Glycolate. Chloroacetic acid + H2O <=> Glycolate + Hydrochloric acid (R05287, EC 3.8.1.2). Catalysed by 2-haloacid dehalogenase: MGMAQ_2797.
- cis-2-Chloro-4-carboxymethylenebut-2-en-1,4-olide => 2-Chloromaleylacetate. cis-2-Chloro-4-carboxymethylenebut-2-en-1,4-olide + H2O <=> 2-Chloromaleylacetate (R05511, EC 3.1.1.45). Catalysed by carboxymethylenebutenolidase: MGMAQ_1869, clcD, MGMAQ_1807.
- trans-4-Carboxymethylenebut-2-en-4-olide => 2-Maleylacetate. trans-4-Carboxymethylenebut-2-en-4-olide + H2O <=> 2-Maleylacetate (R06838, EC 3.1.1.45). Catalysed by carboxymethylenebutenolidase: MGMAQ_1869, clcD, MGMAQ_1807.
- cis-4-Carboxymethylenebut-2-en-4-olide => 2-Maleylacetate. cis-4-Carboxymethylenebut-2-en-4-olide + H2O <=> 2-Maleylacetate (R03893, EC 3.1.1.45). Catalysed by carboxymethylenebutenolidase: MGMAQ_1869, clcD, MGMAQ_1807.
- Protoanemonin => cis-Acetylacrylate. Protoanemonin + H2O <=> cis-Acetylacrylate (R05510, EC 3.1.1.45). Catalysed by carboxymethylenebutenolidase: MGMAQ_1869, clcD, MGMAQ_1807.
- 4-Chlorocatechol => 5-Chloro-2-hydroxymuconic semialdehyde. 4-Chlorocatechol + Oxygen <=> 5-Chloro-2-hydroxymuconic semialdehyde (R05406, EC 1.13.11.2). Catalysed by catechol 2,3-dioxygenase: MGMAQ_0646.
- 2,3,5-Trichlorodienelactone => 2,3,5-Trichloromaleylacetate. 2,3,5-Trichlorodienelactone + H2O <=> 2,3,5-Trichloromaleylacetate (R09136, EC 3.1.1.45). Catalysed by carboxymethylenebutenolidase: MGMAQ_1869, clcD, MGMAQ_1807.

The pathway described above: Chlorocyclohexane and chlorobenzene degradation - Magnetospira sp. QH-2
KEGG pathway magq00361
Class: Metabolism > Xenobiotics biodegradation and metabolism
